AGORA2 Pseudomonas putida DLL E4: Lysine metabolism
Organism: Pseudomonas putida DLL E4
19 reactions and 16 genes.
Reactions are grouped by the subsystem they have in other AGORA2 strains.

1. Delta1-piperideine-2-carboxylate reductase, EC 1.5.1.21
   L-pipecolic acid + Nicotinamide adenine dinucleotide <=> 1-piperideine-2-carboxylate + proton + Nicotinamide adenine dinucleotide - reduced  (cytoplasm)
   Genes: Pseudomonas_putida_DLL_E4__.RAST.CDS.3528

2. Delta1-piperideine-2-carboxylate reductase, EC 1.5.1.21
   L-pipecolic acid + Nicotinamide adenine dinucleotide phosphate <=> 1-piperideine-2-carboxylate + proton + Nicotinamide adenine dinucleotide phosphate - reduced  (cytoplasm)
   Genes: Pseudomonas_putida_DLL_E4__.RAST.CDS.3528

3. dihydrodipicolinate synthase, EC 4.3.3.7
   L-Aspartate 4-semialdehyde + Pyruvate => 2,3-Dihydrodipicolinate + 2 Water + proton  (cytoplasm)

4. dihydrodipicolinate reductase (NADPH), EC 1.3.1.26
   2,3-Dihydrodipicolinate + proton + Nicotinamide adenine dinucleotide phosphate - reduced => Nicotinamide adenine dinucleotide phosphate + 2,3,4,5-Tetrahydrodipicolinate  (cytoplasm)

5. 2,3,4,5-Tetrahydrodipicolinate conversion to L-2-Amino-6-oxopimelate (spontaneous)
   Water + proton + 2,3,4,5-Tetrahydrodipicolinate => L-2-Amino-6-oxopimelate  (cytoplasm)

6. L-2-Amino-6-oxopimelate conversion to 2,3,4,5-Tetrahydrodipicolinate (spontaneous)
   L-2-Amino-6-oxopimelate => Water + proton + 2,3,4,5-Tetrahydrodipicolinate  (cytoplasm)

7. tetrahydrodipicolinate succinylase, EC 2.3.1.117
   Water + Succinyl-CoA + 2,3,4,5-Tetrahydrodipicolinate => Coenzyme A + N-Succinyl-2-L-amino-6-oxoheptanedioate  (cytoplasm)
   Genes: Pseudomonas_putida_DLL_E4__.RAST.CDS.1177 or Pseudomonas_putida_DLL_E4__.RAST.CDS.1527

8. L-pipecolate oxidase (1.5.3.7)
   L-pipecolic acid + O2 => Hydrogen peroxide + proton + 1-piperideine-6-carboxylate  (cytoplasm)
   Genes: Pseudomonas_putida_DLL_E4__.RAST.CDS.5863 or Pseudomonas_putida_DLL_E4__.RAST.CDS.5995

9. succinyl-diaminopimelate desuccinylase, EC 3.5.1.18
   Water + N-Succinyl-LL-2,6-diaminoheptanedioate => LL-2,6-Diaminoheptanedioate + Succinate  (cytoplasm)
   Genes: Pseudomonas_putida_DLL_E4__.RAST.CDS.1172 or Pseudomonas_putida_DLL_E4__.RAST.CDS.1522

10. diaminopimelate epimerase, EC 5.1.1.7
   LL-2,6-Diaminoheptanedioate <=> meso-2,6-Diaminoheptanedioate  (cytoplasm)
   Genes: Pseudomonas_putida_DLL_E4__.RAST.CDS.5769 or Pseudomonas_putida_DLL_E4__.RAST.CDS.5901

11. diaminopimelate decarboxylase, EC 4.1.1.20
   meso-2,6-Diaminoheptanedioate + proton => Carbon dioxide + L-lysine  (cytoplasm)
   Genes: Pseudomonas_putida_DLL_E4__.RAST.CDS.5900 or Pseudomonas_putida_DLL_E4__.RAST.CDS.2020 or Pseudomonas_putida_DLL_E4__.RAST.CDS.5768

12. L-Lysine:oxygen 2-oxidoreductase (decarboxylating)
   L-lysine + O2 => 5-Aminopentanamide + Carbon dioxide + Water  (cytoplasm)
   Genes: Pseudomonas_putida_DLL_E4__.RAST.CDS.394

13. 5-Aminopentanamide amidohydrolase, EC 3.5.1.30
   5-Aminopentanamide + Water => 5-Aminopentanoate + Ammonium  (cytoplasm)
   Genes: Pseudomonas_putida_DLL_E4__.RAST.CDS.393

14. 5-aminopentanoate:2-oxoglutarate aminotransferase, EC 2.6.1.48
   5-Aminopentanoate + 2-Oxoglutarate <=> L-glutamate + 5-Oxopentanoate  (cytoplasm)

15. glutarate-semialdehyde:NAD+ oxidoreductase, EC 1.2.1.20
   Water + Nicotinamide adenine dinucleotide + 5-Oxopentanoate <=> Glutarate + 2 proton + Nicotinamide adenine dinucleotide - reduced  (cytoplasm)
   Genes: Pseudomonas_putida_DLL_E4__.RAST.CDS.212

16. glutaryl-CoA synthetase, EC 6.2.1.6
   ATP + Coenzyme A + Glutarate => ADP + glutaryl-CoA(5-) + hydrogenphosphate  (cytoplasm)

17. lysine decarboxylase, EC 4.1.1.18
   proton + L-lysine => 1,5-Diaminopentane + Carbon dioxide  (cytoplasm)
   Genes: Pseudomonas_putida_DLL_E4__.RAST.CDS.4202

18. Cadaverine aminotranferase
   1,5-Diaminopentane + 2-Oxoglutarate => L-glutamate + Water + proton + Piperideine  (cytoplasm)

19. Piperideine dehydrogenase, EC 1.5.1
   2 Water + Nicotinamide adenine dinucleotide + Piperideine => 5-Aminopentanoate + proton + Nicotinamide adenine dinucleotide - reduced  (cytoplasm)

Genes: Pseudomonas_putida_DLL_E4__.RAST.CDS.3528, Pseudomonas_putida_DLL_E4__.RAST.CDS.393, Pseudomonas_putida_DLL_E4__.RAST.CDS.5900, Pseudomonas_putida_DLL_E4__.RAST.CDS.2020, Pseudomonas_putida_DLL_E4__.RAST.CDS.5768, Pseudomonas_putida_DLL_E4__.RAST.CDS.5769, Pseudomonas_putida_DLL_E4__.RAST.CDS.5901, Pseudomonas_putida_DLL_E4__.RAST.CDS.5863, Pseudomonas_putida_DLL_E4__.RAST.CDS.5995, Pseudomonas_putida_DLL_E4__.RAST.CDS.394, Pseudomonas_putida_DLL_E4__.RAST.CDS.4202, Pseudomonas_putida_DLL_E4__.RAST.CDS.212, Pseudomonas_putida_DLL_E4__.RAST.CDS.1172, Pseudomonas_putida_DLL_E4__.RAST.CDS.1522, Pseudomonas_putida_DLL_E4__.RAST.CDS.1177, Pseudomonas_putida_DLL_E4__.RAST.CDS.1527